Organism: Capsicum annuum
Source: MapMan bin assignment (PLAZA 5.0)

Genes assigned to this bin (4):
CAN.G1339.8 CAN.G267.7 CAN.G1361.13 CAN.G691.21

MapMan bin: Protein modification > glycosylation > N-linked glycosylation > paucimannosidic N-glycan formation > beta-N-acetylhexosaminidase (HEXO)
Identifier: 18.1.1.7.1
Parent bin: Protein modification > glycosylation > N-linked glycosylation > paucimannosidic N-glycan formation
